Menaquinone biosynthesis in Gillisella terrae

Class: Quinol/quinone metabolism. Proteins placed by automatic annotation (unreviewed entries).

Sub-pathway: menaquinol from 1,4-dihydroxy-2-naphthoate
Step 2 of 2: demethylmenaquinone methyltransferase (EC 2.1.1.163); 2-methoxy-6-polyprenyl-1,4-benzoquinol methylase (EC 2.1.1.201). Genes: ubiE (E6C51_19820, A0A4S3ZNC1)
  a 2-demethylmenaquinol + S-adenosyl-L-methionine = a menaquinol + S-adenosyl-L-homocysteine + H(+) [RHEA:42640]
  a 2-methoxy-6-(all-trans-polyprenyl)benzene-1,4-diol + S-adenosyl-L-methionine = a 5-methoxy-2-methyl-3-(all-trans-polyprenyl)benzene-1,4-diol + S-adenosyl-L-homocysteine + H(+) [RHEA:28286]
